Pyruvate fermentation in Pantoea agglomerans

Class: Fermentation. Proteins placed by automatic annotation (unreviewed entries).

Sub-pathway: formate from pyruvate
Step 1 of 1: formate C-acetyltransferase (EC 2.3.1.54). Genes: pflB_2 (NCTC9381_03513, A0A379AI57)
  formate + acetyl-CoA = pyruvate + CoA [RHEA:11844]
